Glutathione metabolism in Streptomyces tsukubensis

Class: Sulfur metabolism. Proteins placed by automatic annotation (unreviewed entries).

Member: glutathione gamma-glutamate hydrolase (EC 3.4.19.13); gamma-glutamyltransferase (EC 2.3.2.2). Genes: B1H18_06075 (A0A1V4ADP3)
  glutathione + H2O = L-cysteinylglycine + L-glutamate [RHEA:28807]
  an N-terminal (5-L-glutamyl)-[peptide] + an alpha-amino acid = 5-L-glutamyl amino acid + an N-terminal L-alpha-aminoacyl-[peptide] [RHEA:23904]
  an S-substituted glutathione + H2O = an S-substituted L-cysteinylglycine + L-glutamate [RHEA:59468]
